One subsystem of Path2Models BMID000000140479, a genome-scale metabolic model of Pyrobaculum calidifontis (strain JCM 11548 / VA1): 1 reaction and 1 gene.
The model assigns no subsystems; reactions are grouped by the KEGG pathway of their KEGG reaction, so a group may be only a fragment of its pathway. Arrows are two-way because the pipeline did not curate directions.

1. acetaldehyde:NAD+ oxidoreductase (CoA-acetylating), EC 1.2.1.10
   H(+) + NADH(2-) + acetyl-CoA(4-) <-> CoA + acetaldehyde + NAD(+)  (intracellular)
   Genes: MetaCyc_GIX2_1419_MONOMER
   KEGG R00228

Subsystem: Dioxin degradation